Myo-inositol biosynthesis in Raphidocelis subcapitata

Class: Polyol metabolism. Proteins placed by automatic annotation (unreviewed entries).

Sub-pathway: myo-inositol from D-glucose 6-phosphate
Step 1 of 2: inositol-3-phosphate synthase (EC 5.5.1.4). Genes: Rsub_04214 (A0A2V0NV15)
  D-glucose 6-phosphate = 1D-myo-inositol 3-phosphate [RHEA:10716]
Step 2 of 2: inositol-phosphate phosphatase (EC 3.1.3.25). Genes: Rsub_02198 (A0A2V0NNY4), Rsub_02393 (A0A2V0NZD7)
  a myo-inositol phosphate + H2O = myo-inositol + phosphate [RHEA:24056]
